L-histidine biosynthesis in Congregibacter litoralis KT71

Class: Amino-acid biosynthesis. Proteins placed by automatic annotation (unreviewed entries).

Sub-pathway: L-histidine from 5-phospho-alpha-D-ribose 1-diphosphate
Step 1 of 9: ATP phosphoribosyltransferase (EC 2.4.2.17). Genes: hisG (KT71_10267, A4A5D4)
  1-(5-phospho-beta-D-ribosyl)-ATP + diphosphate = 5-phospho-alpha-D-ribose 1-diphosphate + ATP [RHEA:18473]
Step 2 of 9: phosphoribosyl-ATP diphosphatase (EC 3.6.1.31). Genes: hisE (KT71_03920, A4A8N1)
  1-(5-phospho-beta-D-ribosyl)-ATP + H2O = 1-(5-phospho-beta-D-ribosyl)-5'-AMP + diphosphate + H(+) [RHEA:22828]
Step 3 of 9: phosphoribosyl-AMP cyclohydrolase (EC 3.5.4.19); phosphoribosyl-ATP diphosphatase (EC 3.6.1.31). Genes: hisI (KT71_03915, A4A8N0)
  1-(5-phospho-beta-D-ribosyl)-5'-AMP + H2O = 1-(5-phospho-beta-D-ribosyl)-5-[(5-phospho-beta-D-ribosylamino)methylideneamino]imidazole-4-carboxamide [RHEA:20049]
  1-(5-phospho-beta-D-ribosyl)-ATP + H2O = 1-(5-phospho-beta-D-ribosyl)-5'-AMP + diphosphate + H(+) [RHEA:22828]
Step 4 of 9: 1-(5-phosphoribosyl)-5-[(5-phosphoribosylamino)methylideneamino]imidazole-4-carboxamide isomerase (EC 5.3.1.16). Genes: hisA (KT71_04170, A4A8T1)
  1-(5-phospho-beta-D-ribosyl)-5-[(5-phospho-beta-D-ribosylamino)methylideneamino]imidazole-4-carboxamide = 5-[(5-phospho-1-deoxy-D-ribulos-1-ylimino)methylamino]-1-(5-phospho-beta-D-ribosyl)imidazole-4-carboxamide [RHEA:15469]
Step 5 of 9: imidazole glycerol-phosphate synthase (EC 4.3.2.10). Genes: hisF (KT71_04165, A4A8T0)
  5-[(5-phospho-1-deoxy-D-ribulos-1-ylimino)methylamino]-1-(5-phospho-beta-D-ribosyl)imidazole-4-carboxamide + L-glutamine = D-erythro-1-(imidazol-4-yl)glycerol 3-phosphate + 5-amino-1-(5-phospho-beta-D-ribosyl)imidazole-4-carboxamide + L-glutamate + H(+) [RHEA:24793]
Step 5 of 9: imidazole glycerol-phosphate synthase (EC 4.3.2.10); glutaminase (EC 3.5.1.2). Genes: hisH (KT71_04175, A4A8T2)
  5-[(5-phospho-1-deoxy-D-ribulos-1-ylimino)methylamino]-1-(5-phospho-beta-D-ribosyl)imidazole-4-carboxamide + L-glutamine = D-erythro-1-(imidazol-4-yl)glycerol 3-phosphate + 5-amino-1-(5-phospho-beta-D-ribosyl)imidazole-4-carboxamide + L-glutamate + H(+) [RHEA:24793]
  L-glutamine + H2O = L-glutamate + NH4(+) [RHEA:15889]
Step 6 of 9: imidazoleglycerol-phosphate dehydratase (EC 4.2.1.19). Genes: hisB (KT71_04180, A4A8T3)
  D-erythro-1-(imidazol-4-yl)glycerol 3-phosphate = 3-(imidazol-4-yl)-2-oxopropyl phosphate + H2O [RHEA:11040]
Step 7 of 9: histidinol-phosphate transaminase (EC 2.6.1.9). Genes: hisC (KT71_16491, A4A3L3)
  L-histidinol phosphate + 2-oxoglutarate = 3-(imidazol-4-yl)-2-oxopropyl phosphate + L-glutamate [RHEA:23744]
Step 9 of 9: histidinol dehydrogenase (EC 1.1.1.23). Genes: hisD (KT71_10272, A4A5D5)
  L-histidinol + 2 NAD(+) + H2O = L-histidine + 2 NADH + 3 H(+) [RHEA:20641]

Not placed at a step:
Other members. Genes: hisZ (KT71_01680, A4A6K0)
